Organism: Saccharum spontaneum
Source: MapMan bin assignment (PLAZA 5.0) (part 2 of 2)

Pre-mRNA splicing, continued:
Sspon.07G0014850-2B Sspon.07G0014850-4D Sspon.07G0014860-2D Sspon.07G0015650-1A Sspon.07G0015650-2B Sspon.07G0015650-3C Sspon.07G0015650-4D Sspon.07G0016990-1A Sspon.07G0016990-1P Sspon.07G0016990-2B Sspon.07G0016990-2P Sspon.07G0016990-3C Sspon.07G0016990-3P Sspon.07G0016990-4D Sspon.07G0021680-1B Sspon.07G0021680-2D Sspon.07G0031230-1C Sspon.08G0000240-1A Sspon.08G0000260-1A Sspon.08G0000260-2C Sspon.08G0001700-1A Sspon.08G0001700-1P Sspon.08G0001700-2B Sspon.08G0001700-3C Sspon.08G0003330-1A
Sspon.08G0003330-2B Sspon.08G0003330-3D Sspon.08G0006100-1A Sspon.08G0006100-1P Sspon.08G0006100-2B Sspon.08G0010000-1A Sspon.08G0010000-1P Sspon.08G0010000-2B Sspon.08G0010000-3C Sspon.08G0010000-4D Sspon.08G0011410-1A Sspon.08G0011410-1P Sspon.08G0011410-2B Sspon.08G0011410-3C Sspon.08G0012650-1A Sspon.08G0012650-2B Sspon.08G0013690-1A Sspon.08G0013690-1P Sspon.08G0013690-2B Sspon.08G0013690-2P Sspon.08G0013690-3D Sspon.08G0013830-1A Sspon.08G0013830-3D Sspon.08G0013850-1A Sspon.08G0014520-1A
Sspon.08G0014520-2D Sspon.08G0015120-1A Sspon.08G0015120-2B Sspon.08G0015120-3D Sspon.08G0016070-2B Sspon.08G0016720-1A Sspon.08G0016720-1T Sspon.08G0016720-2B Sspon.08G0016720-3D Sspon.08G0022160-1B Sspon.08G0025880-1C Sspon.08G0025880-2D Sspon.08G0030510-1D Sspon.08G0030560-1D

3'-end (119):
Sspon.01G0014250-1A, Sspon.01G0018420-1A, Sspon.01G0018420-1P, Sspon.01G0018420-2B, Sspon.01G0018420-2P, Sspon.01G0018420-3C, Sspon.01G0024750-1A, Sspon.01G0024750-2D, Sspon.01G0024920-1A, Sspon.01G0027860-1A, Sspon.01G0027860-2B, Sspon.01G0028460-1A, Sspon.01G0028460-1P, Sspon.01G0028460-2D, Sspon.01G0032140-1A, Sspon.01G0033240-1A, Sspon.01G0033240-1P, Sspon.01G0033240-2P, Sspon.01G0033240-3P, Sspon.01G0039040-1B, Sspon.01G0039040-1T, Sspon.01G0045970-1B, Sspon.01G0053810-1C, Sspon.01G0053810-2D, Sspon.01G0058160-1D,
Sspon.01G0058160-1P, Sspon.01G0058250-1D, Sspon.01G0063170-1D, Sspon.02G0000780-1A, Sspon.02G0000780-2B, Sspon.02G0000780-3C, Sspon.02G0018880-1A, Sspon.02G0018880-2B, Sspon.02G0018880-3D, Sspon.02G0032900-1B, Sspon.02G0032900-2D, Sspon.02G0057380-1D, Sspon.03G0000680-1A, Sspon.03G0000680-1P, Sspon.03G0000680-2B, Sspon.03G0000680-3C, Sspon.03G0000680-4D, Sspon.03G0008410-1A, Sspon.03G0008420-1A, Sspon.03G0008420-2C, Sspon.03G0008430-1A, Sspon.03G0008430-3C, Sspon.03G0008450-1A, Sspon.03G0008450-2C, Sspon.03G0011380-1A,
Sspon.03G0011380-2B, Sspon.03G0011380-3C, Sspon.03G0018190-1A, Sspon.03G0018280-1A, Sspon.03G0027900-1B, Sspon.03G0027900-2D, Sspon.03G0036620-1B, Sspon.03G0036620-2C, Sspon.03G0038870-1C, Sspon.03G0044480-1C, Sspon.04G0014830-1A, Sspon.04G0014830-1T, Sspon.04G0014830-2B, Sspon.04G0014830-3C, Sspon.04G0014830-4D, Sspon.04G0015080-1A, Sspon.04G0015080-1P, Sspon.04G0015080-2B, Sspon.04G0015080-2P, Sspon.04G0015080-3C, Sspon.04G0015080-4D, Sspon.05G0000420-1A, Sspon.05G0000420-2D, Sspon.05G0013530-2C, Sspon.05G0018220-1A,
Sspon.05G0018220-2B, Sspon.05G0018300-1A, Sspon.05G0018300-2B, Sspon.05G0023640-1B, Sspon.05G0029340-2C, Sspon.05G0029340-3D, Sspon.05G0035470-1C, Sspon.06G0009940-1A, Sspon.06G0009940-2C, Sspon.06G0019260-1B, Sspon.06G0019260-2C, Sspon.06G0019270-1B, Sspon.06G0019280-1B, Sspon.06G0019290-2C, Sspon.06G0021840-1B, Sspon.06G0021840-2C, Sspon.06G0029490-1C, Sspon.07G0004460-1A, Sspon.07G0004460-2B, Sspon.07G0004460-3C, Sspon.07G0019200-1A, Sspon.07G0019200-2B, Sspon.07G0019200-3C, Sspon.07G0019200-4D, Sspon.07G0037060-1D,
Sspon.08G0003720-1A, Sspon.08G0003720-1P, Sspon.08G0003720-2B, Sspon.08G0003720-3C, Sspon.08G0003720-4D, Sspon.08G0007330-1A, Sspon.08G0007330-2C, Sspon.08G0007330-3D, Sspon.08G0007490-1A, Sspon.08G0007490-2C, Sspon.08G0007490-3D, Sspon.08G0011450-1A, Sspon.08G0011450-1P, Sspon.08G0011450-2B, Sspon.08G0011450-3C, Sspon.08G0011450-4D, Sspon.08G0020440-1B, Sspon.08G0020440-1P, Sspon.08G0020440-2D

Surveillance (173):
Sspon.01G0000060-1A, Sspon.01G0000060-1P, Sspon.01G0000060-2B, Sspon.01G0000060-3C, Sspon.01G0000060-4D, Sspon.01G0001780-2B, Sspon.01G0003160-1A, Sspon.01G0003160-1P, Sspon.01G0003160-2B, Sspon.01G0003160-3C, Sspon.01G0003830-1A, Sspon.01G0003830-2B, Sspon.01G0020950-1A, Sspon.01G0020950-2C, Sspon.01G0020950-3D, Sspon.01G0024430-1A, Sspon.01G0024430-2B, Sspon.01G0024430-3D, Sspon.01G0031980-1A, Sspon.01G0031980-2B, Sspon.01G0031980-3D, Sspon.01G0033310-1A, Sspon.01G0033310-1P, Sspon.01G0033310-2D, Sspon.01G0033310-2P,
Sspon.01G0033310-3P, Sspon.01G0043080-1B, Sspon.01G0043080-2C, Sspon.01G0048800-1B, Sspon.01G0049940-1B, Sspon.01G0050920-1C, Sspon.01G0050920-1P, Sspon.01G0050920-2D, Sspon.01G0050920-2P, Sspon.01G0053580-1C, Sspon.01G0053590-1C, Sspon.01G0054540-1C, Sspon.01G0057330-1D, Sspon.01G0059190-1D, Sspon.01G0060160-1D, Sspon.01G0060180-1D, Sspon.02G0002940-2C, Sspon.02G0002950-1A, Sspon.02G0002950-2D, Sspon.02G0006740-1A, Sspon.02G0006750-1A, Sspon.02G0021320-1A, Sspon.02G0021320-2B, Sspon.02G0021320-3C, Sspon.02G0021320-4D,
Sspon.02G0028660-1A, Sspon.02G0028660-2B, Sspon.02G0028660-3C, Sspon.02G0028660-4D, Sspon.03G0002020-1A, Sspon.03G0002020-1P, Sspon.03G0002020-2P, Sspon.03G0002020-3P, Sspon.03G0002020-4D, Sspon.03G0005570-1A, Sspon.03G0005570-1P, Sspon.03G0005570-2B, Sspon.03G0005570-2P, Sspon.03G0005570-3C, Sspon.03G0005570-3P, Sspon.03G0005570-4D, Sspon.03G0009230-2C, Sspon.03G0009240-1A, Sspon.03G0009730-2C, Sspon.03G0018600-1A, Sspon.03G0018600-1P, Sspon.03G0018600-2B, Sspon.03G0018600-3C, Sspon.03G0021740-3C, Sspon.03G0021750-1P,
Sspon.03G0022200-1A, Sspon.03G0022200-2B, Sspon.03G0022200-3D, Sspon.03G0023760-1A, Sspon.03G0023760-2C, Sspon.03G0024510-1A, Sspon.03G0024510-1P, Sspon.03G0024510-2B, Sspon.03G0024510-2P, Sspon.03G0024510-3C, Sspon.03G0024510-4D, Sspon.03G0031930-1B, Sspon.03G0034440-1B, Sspon.03G0034440-1P, Sspon.03G0034440-2D, Sspon.03G0044380-1C, Sspon.04G0000670-1A, Sspon.04G0000790-1A, Sspon.04G0000790-1P, Sspon.04G0000790-2B, Sspon.04G0002290-1A, Sspon.04G0002290-2D, Sspon.04G0004650-1A, Sspon.04G0004650-2B, Sspon.04G0004650-3D,
Sspon.04G0010460-1A, Sspon.04G0010460-2C, Sspon.04G0010460-3D, Sspon.04G0017840-1A, Sspon.04G0017840-3D, Sspon.04G0022440-1B, Sspon.04G0022440-2C, Sspon.04G0022440-3D, Sspon.04G0022460-1B, Sspon.04G0022460-2C, Sspon.04G0025320-1B, Sspon.04G0025320-2C, Sspon.04G0025320-3D, Sspon.04G0026680-1B, Sspon.04G0026680-1P, Sspon.04G0026680-2D, Sspon.04G0026680-2P, Sspon.04G0031200-1C, Sspon.04G0036470-1D, Sspon.05G0000850-2D, Sspon.05G0001810-1A, Sspon.05G0004120-1A, Sspon.05G0004120-2D, Sspon.05G0006460-2B, Sspon.05G0006460-3D,
Sspon.05G0009550-1A, Sspon.05G0009550-1T, Sspon.05G0009550-2B, Sspon.05G0009550-2T, Sspon.05G0009550-3C, Sspon.05G0009550-4D, Sspon.05G0019160-1A, Sspon.05G0019160-2B, Sspon.05G0019160-3C, Sspon.05G0019160-4D, Sspon.05G0021910-1B, Sspon.05G0021910-1T, Sspon.05G0021910-2D, Sspon.05G0024350-1B, Sspon.06G0002720-1A, Sspon.06G0002720-1P, Sspon.06G0002720-2C, Sspon.06G0002720-3D, Sspon.06G0009920-1A, Sspon.06G0009920-2B, Sspon.06G0018220-1A, Sspon.07G0006310-1A, Sspon.07G0006310-1T, Sspon.07G0006310-3C, Sspon.07G0007230-1A,
Sspon.07G0007230-2C, Sspon.07G0007260-1A, Sspon.07G0008650-1A, Sspon.07G0008650-1T, Sspon.07G0008650-2B, Sspon.07G0008650-3D, Sspon.07G0018680-1A, Sspon.07G0018680-2C, Sspon.07G0018680-3D, Sspon.07G0021690-1B, Sspon.07G0021690-2C, Sspon.07G0028000-1B, Sspon.08G0000450-1A, Sspon.08G0000450-1P, Sspon.08G0003120-1A, Sspon.08G0003120-1P, Sspon.08G0003120-2B, Sspon.08G0003120-3C, Sspon.08G0003120-4D, Sspon.08G0013110-1A, Sspon.08G0013110-2D, Sspon.08G0017200-1B, Sspon.08G0017200-2C

Modification (244):
Sspon.03G0031840-3D, Sspon.03G0022950-1A, Sspon.04G0002770-3C, Sspon.01G0030910-1A, Sspon.03G0020320-2B, Sspon.05G0006580-1A, Sspon.08G0001340-1A, Sspon.06G0002850-1A, Sspon.01G0006350-1A, Sspon.08G0013680-3D, Sspon.05G0006580-3C, Sspon.05G0011160-1A, Sspon.06G0008980-2C, Sspon.05G0011160-3D, Sspon.04G0008680-2B, Sspon.02G0002890-1A, Sspon.06G0000390-2B, Sspon.02G0030830-3C, Sspon.03G0027730-1B, Sspon.01G0048760-1B, Sspon.06G0010460-2B, Sspon.06G0014170-1A, Sspon.04G0031850-2D, Sspon.03G0027730-3D, Sspon.02G0023760-2B,
Sspon.08G0001140-3D, Sspon.05G0027550-3D, Sspon.04G0029340-2C, Sspon.02G0028560-1A, Sspon.02G0023760-3D, Sspon.06G0004110-1A, Sspon.03G0031840-2C, Sspon.02G0039720-3D, Sspon.05G0015640-3C, Sspon.01G0030910-1P, Sspon.06G0002180-1A, Sspon.02G0001690-1A, Sspon.08G0001600-1A, Sspon.04G0031850-1P, Sspon.02G0030050-2C, Sspon.04G0008680-4D, Sspon.02G0036330-1B, Sspon.07G0016160-1P, Sspon.05G0002060-1A, Sspon.05G0026960-1B, Sspon.01G0005600-1A, Sspon.02G0023760-1A, Sspon.03G0005660-3C, Sspon.08G0015910-2B, Sspon.06G0024820-1B,
Sspon.01G0048760-2D, Sspon.03G0031840-1B, Sspon.01G0003200-1P, Sspon.02G0045020-1B, Sspon.02G0009110-2C, Sspon.01G0021780-1A, Sspon.05G0015640-1A, Sspon.07G0016200-1P, Sspon.06G0024820-3D, Sspon.02G0003050-2D, Sspon.01G0009230-1P, Sspon.03G0020320-1T, Sspon.01G0043260-2D, Sspon.01G0031730-3D, Sspon.03G0020320-3D, Sspon.07G0027710-2P, Sspon.05G0002060-2B, Sspon.05G0006580-2B, Sspon.04G0004490-2B, Sspon.01G0050300-1C, Sspon.04G0029430-1B, Sspon.06G0000390-3D, Sspon.02G0030830-2B, Sspon.05G0015290-1A, Sspon.04G0025390-3D,
Sspon.07G0025980-2D, Sspon.05G0015640-4D, Sspon.04G0032500-2D, Sspon.04G0029170-1B, Sspon.03G0027730-2C, Sspon.04G0002770-2B, Sspon.07G0016200-1A, Sspon.01G0050290-1C, Sspon.05G0006580-4D, Sspon.01G0030910-2D, Sspon.07G0016160-3C, Sspon.05G0005880-4D, Sspon.01G0034830-2C, Sspon.04G0004490-3D, Sspon.01G0038220-1B, Sspon.06G0002180-4D, Sspon.01G0054800-1C, Sspon.03G0022950-4D, Sspon.02G0028560-2C, Sspon.08G0004280-3C, Sspon.08G0001340-2C, Sspon.04G0017580-1A, Sspon.07G0000800-1A, Sspon.01G0020130-2B, Sspon.06G0021580-1P,
Sspon.07G0001260-1A, Sspon.01G0043260-1B, Sspon.02G0023760-1P, Sspon.01G0002790-2B, Sspon.06G0025620-1B, Sspon.04G0008680-3C, Sspon.08G0004280-1A, Sspon.02G0002890-3C, Sspon.05G0011160-2B, Sspon.01G0002790-1P, Sspon.03G0022950-3C, Sspon.04G0001360-1P, Sspon.04G0011520-1A, Sspon.06G0021580-2C, Sspon.08G0004280-2B, Sspon.01G0006350-2C, Sspon.01G0031730-1A, Sspon.04G0003390-1P, Sspon.02G0030830-1A, Sspon.02G0048510-2D, Sspon.03G0027730-1P, Sspon.01G0034830-1B, Sspon.04G0025380-1B, Sspon.07G0020250-2B, Sspon.01G0009230-3D,
Sspon.01G0009230-1A, Sspon.02G0030830-4D, Sspon.07G0020250-1A, Sspon.02G0002890-2B, Sspon.02G0036330-1P, Sspon.04G0003390-2C, Sspon.04G0003390-1A, Sspon.06G0002180-3C, Sspon.04G0023710-2D, Sspon.06G0002180-2B, Sspon.02G0030050-1A, Sspon.06G0021580-1B, Sspon.05G0002060-3C, Sspon.03G0001160-3C, Sspon.05G0015640-1P, Sspon.02G0010040-1A, Sspon.07G0000820-1A, Sspon.07G0001260-2D, Sspon.06G0008990-1P, Sspon.01G0020130-4D, Sspon.06G0010460-1A, Sspon.05G0026960-2C, Sspon.04G0006560-1A, Sspon.05G0005880-1A, Sspon.07G0027710-1P,
Sspon.07G0027710-1B, Sspon.07G0003340-1A, Sspon.02G0003050-1A, Sspon.02G0010040-2D, Sspon.05G0002060-4D, Sspon.01G0000130-1A, Sspon.03G0015720-2B, Sspon.08G0001600-4D, Sspon.04G0017580-2C, Sspon.03G0022950-2B, Sspon.01G0005600-2B, Sspon.04G0001360-2B, Sspon.07G0027710-3D, Sspon.07G0016160-4D, Sspon.08G0001340-1P, Sspon.01G0006350-2P, Sspon.01G0009230-2B, Sspon.08G0001600-3C, Sspon.01G0020130-3C, Sspon.06G0008990-3D, Sspon.08G0013680-2B, Sspon.06G0002850-2D, Sspon.01G0031730-2B, Sspon.04G0008680-1A, Sspon.06G0025620-3D,
Sspon.03G0005660-1A, Sspon.04G0011520-4D, Sspon.05G0015640-2B, Sspon.04G0023710-1B, Sspon.04G0025390-2C, Sspon.01G0000120-2C, Sspon.07G0024000-1B, Sspon.03G0019050-2D, Sspon.01G0002790-3C, Sspon.07G0024000-2C, Sspon.01G0021780-2C, Sspon.07G0001260-1T, Sspon.02G0039720-2C, Sspon.04G0032500-1C, Sspon.04G0011520-2B, Sspon.06G0025620-2C, Sspon.01G0020130-1A, Sspon.05G0027550-2C, Sspon.02G0048510-1C, Sspon.06G0024820-2C, Sspon.03G0019050-1A, Sspon.07G0003340-3D, Sspon.07G0016160-1A, Sspon.03G0020320-1A, Sspon.06G0008990-1A,
Sspon.02G0047010-1C, Sspon.07G0016160-2B, Sspon.01G0000120-1A, Sspon.01G0003200-1A, Sspon.02G0030050-3D, Sspon.02G0040110-3D, Sspon.07G0027710-2C, Sspon.01G0039130-1B, Sspon.04G0023700-1B, Sspon.06G0008990-2B, Sspon.06G0002180-1T, Sspon.06G0021580-3D, Sspon.08G0001600-2B, Sspon.05G0027550-1B, Sspon.04G0002770-1A, Sspon.02G0036330-2C, Sspon.03G0005660-2B, Sspon.01G0050300-2D, Sspon.01G0002790-1A, Sspon.04G0002770-1P, Sspon.04G0031850-1C, Sspon.04G0001360-3C, Sspon.07G0000790-2C, Sspon.01G0003200-3C, Sspon.08G0001600-1P,
Sspon.01G0003200-2B, Sspon.01G0039910-1B, Sspon.04G0025390-1B, Sspon.02G0009110-1A, Sspon.07G0000800-2B, Sspon.01G0006350-1P, Sspon.04G0029340-1B, Sspon.01G0038220-2D, Sspon.06G0004110-2D, Sspon.03G0001150-2D, Sspon.05G0015290-3D, Sspon.08G0001140-2B, Sspon.05G0015290-2C, Sspon.05G0004640-1A, Sspon.08G0015910-1A, Sspon.02G0001690-2C, Sspon.04G0004490-1A, Sspon.07G0003340-2B, Sspon.04G0017550-4D

Ribonuclease activities (51):
Sspon.01G0035220-1B, Sspon.01G0035220-2C, Sspon.01G0046680-1B, Sspon.01G0046680-1P, Sspon.01G0046680-2D, Sspon.02G0000640-1A, Sspon.02G0000640-1P, Sspon.02G0000640-2C, Sspon.02G0000640-3D, Sspon.02G0002530-1A, Sspon.02G0002530-2B, Sspon.02G0037170-1B, Sspon.02G0037170-2C, Sspon.02G0056250-1D, Sspon.03G0013840-1A, Sspon.03G0013840-1T, Sspon.03G0013840-2B, Sspon.03G0024910-1A, Sspon.03G0024910-1P, Sspon.03G0024910-2C, Sspon.03G0025780-1B, Sspon.03G0025780-1P, Sspon.03G0025780-2C, Sspon.03G0025780-3D, Sspon.04G0013000-1A,
Sspon.04G0013000-2B, Sspon.04G0013000-3D, Sspon.04G0013870-1A, Sspon.04G0013870-2C, Sspon.04G0015180-1A, Sspon.04G0015180-1P, Sspon.04G0015180-2B, Sspon.04G0015180-3C, Sspon.05G0011470-1A, Sspon.05G0011470-2C, Sspon.05G0011470-3D, Sspon.05G0021740-1A, Sspon.05G0021740-2C, Sspon.05G0021740-3D, Sspon.05G0021770-1A, Sspon.05G0029720-1B, Sspon.05G0029720-2D, Sspon.06G0031670-1C, Sspon.07G0005890-1A, Sspon.07G0005890-2C, Sspon.07G0020940-1A, Sspon.07G0020940-2C, Sspon.07G0020940-3D, Sspon.08G0001710-1A, Sspon.08G0001710-2B,
Sspon.08G0001710-3C

Chaperone activities (18):
Sspon.01G0046290-1B, Sspon.01G0046290-2D, Sspon.02G0023330-1A, Sspon.02G0023330-2B, Sspon.02G0023330-3C, Sspon.02G0023330-4D, Sspon.04G0008530-1A, Sspon.04G0008530-2C, Sspon.04G0008530-3D, Sspon.04G0016490-1A, Sspon.04G0016490-2B, Sspon.04G0016490-3C, Sspon.04G0016490-4D, Sspon.05G0003520-1A, Sspon.05G0003520-2C, Sspon.05G0007860-1A, Sspon.05G0007860-2C, Sspon.05G0007860-3D

MRNA sequestration (84):
Sspon.01G0007550-1A, Sspon.01G0007550-2D, Sspon.01G0012480-1A, Sspon.01G0012480-2B, Sspon.01G0012480-3C, Sspon.01G0022170-1A, Sspon.01G0022170-1P, Sspon.01G0022170-3C, Sspon.01G0022170-4D, Sspon.01G0050990-1C, Sspon.01G0050990-1P, Sspon.01G0050990-2D, Sspon.01G0050990-2P, Sspon.02G0003760-1A, Sspon.02G0004250-1A, Sspon.02G0004250-1P, Sspon.02G0004250-2B, Sspon.02G0004860-1A, Sspon.02G0004860-2B, Sspon.02G0004860-3D, Sspon.02G0006630-1A, Sspon.02G0006630-2C, Sspon.02G0006630-3D, Sspon.02G0013030-1A, Sspon.02G0013030-2B,
Sspon.02G0013030-3C, Sspon.02G0013030-4D, Sspon.02G0026280-1A, Sspon.02G0026280-1P, Sspon.02G0026280-2C, Sspon.02G0027810-1A, Sspon.02G0027810-2B, Sspon.02G0027810-3C, Sspon.02G0027810-4D, Sspon.02G0034210-1B, Sspon.02G0046610-1C, Sspon.02G0046610-2D, Sspon.02G0046620-1C, Sspon.02G0046620-2D, Sspon.02G0055220-1D, Sspon.02G0055230-1D, Sspon.03G0022840-1A, Sspon.03G0022840-2B, Sspon.03G0022840-3C, Sspon.04G0010050-1A, Sspon.04G0010050-1P, Sspon.04G0010050-3C, Sspon.04G0010050-4D, Sspon.04G0010050-4P, Sspon.04G0011310-1A,
Sspon.04G0011310-2B, Sspon.04G0011310-3C, Sspon.04G0011310-4D, Sspon.04G0025950-1B, Sspon.04G0025950-1T, Sspon.04G0025950-2C, Sspon.04G0036660-1D, Sspon.05G0003180-1A, Sspon.05G0003180-2B, Sspon.05G0003180-3C, Sspon.05G0003180-4D, Sspon.05G0007260-1A, Sspon.05G0007260-2B, Sspon.05G0013270-1A, Sspon.05G0013270-2C, Sspon.05G0032160-1C, Sspon.05G0032160-2D, Sspon.05G0033300-1C, Sspon.05G0033300-2D, Sspon.06G0019870-1B, Sspon.06G0019870-1P, Sspon.06G0023270-1B, Sspon.06G0023270-2C, Sspon.06G0023270-3D, Sspon.06G0026270-1B,
Sspon.06G0028320-2D, Sspon.07G0003620-1A, Sspon.07G0003620-1P, Sspon.07G0003620-2D, Sspon.07G0011300-1A, Sspon.07G0011300-2D, Sspon.07G0014300-1A, Sspon.07G0014300-2B, Sspon.07G0014300-3C

MRNA silencing (71):
Sspon.01G0001230-1A, Sspon.01G0001230-2C, Sspon.01G0001230-3D, Sspon.01G0004770-2C, Sspon.01G0004770-3D, Sspon.01G0016540-1A, Sspon.01G0016540-1P, Sspon.01G0016540-2B, Sspon.01G0022850-1A, Sspon.01G0022850-1P, Sspon.01G0022850-2B, Sspon.01G0022850-3C, Sspon.01G0022850-4D, Sspon.01G0041920-1B, Sspon.02G0026620-1A, Sspon.02G0026620-2B, Sspon.02G0026620-3C, Sspon.02G0026620-4D, Sspon.03G0002800-2C, Sspon.03G0014290-2B, Sspon.03G0039860-1C, Sspon.04G0019990-1A, Sspon.04G0019990-3D, Sspon.04G0022250-1B, Sspon.04G0022250-2C,
Sspon.04G0032020-1C, Sspon.04G0032020-2D, Sspon.05G0002200-1A, Sspon.05G0002200-2B, Sspon.05G0002200-3D, Sspon.05G0005190-1A, Sspon.05G0005190-3D, Sspon.05G0021380-1P, Sspon.05G0021380-2B, Sspon.05G0021380-3C, Sspon.05G0021380-4D, Sspon.05G0024640-1B, Sspon.05G0024640-2C, Sspon.05G0028040-1B, Sspon.06G0002300-1A, Sspon.06G0002300-1P, Sspon.06G0002300-2C, Sspon.07G0007210-1A, Sspon.07G0007210-3D, Sspon.07G0008630-1A, Sspon.07G0008630-2B, Sspon.07G0009920-1A, Sspon.07G0009920-2B, Sspon.07G0009920-3C, Sspon.07G0009920-4D,
Sspon.07G0016240-2C, Sspon.07G0022370-1B, Sspon.07G0022370-1P, Sspon.07G0022370-1T, Sspon.08G0000380-1A, Sspon.08G0000380-2B, Sspon.08G0000380-3C, Sspon.08G0002350-1A, Sspon.08G0002350-1P, Sspon.08G0002350-2C, Sspon.08G0006580-1A, Sspon.08G0006580-3C, Sspon.08G0011560-1A, Sspon.08G0011560-2B, Sspon.08G0011560-3D, Sspon.08G0017960-1B, Sspon.08G0017960-2D, Sspon.08G0019290-1B, Sspon.08G0019290-2D, Sspon.08G0026900-1C, Sspon.08G0026900-2D

MapMan bin: RNA processing
Identifier: 16
Child terms with annotated genes: RNA processing > RNA 5'-end capping (24); RNA processing > messenger ribonucleoparticle (mRNP) export (86); RNA processing > organelle machinery (339); RNA processing > pre-mRNA splicing (464); RNA processing > RNA 3'-end processing (119); RNA processing > RNA surveillance (173); RNA processing > RNA modification (244); RNA processing > ribonuclease activities (51); RNA processing > RNA chaperone activities (18); RNA processing > mRNA sequestration (84); RNA processing > mRNA silencing (71)
